One subsystem of AGORA2 Mobiluncus curtisii subsp holmesii ATCC 35242, a genome-scale metabolic model of Mobiluncus curtisii subsp holmesii ATCC 35242, version 2.01: 18 reactions and 16 genes.
Reactions are grouped by the subsystem they have in other AGORA2 strains.

1. 1-deoxy-D-xylulose 5-phosphate synthase, EC 4.1.3.37
   Glyceraldehyde 3-phosphate + H+ + Pyruvate => CO2 + 1-deoxy-D-xylulose 5-phosphate  (cytoplasm)
   Genes: 887899.3.775.peg
   MetaNetX MNXR55306

2. 1-deoxy-D-xylulose reductoisomerase, reversible, EC 1.1.1.267
   1-deoxy-D-xylulose 5-phosphate + H+ + NADPH <=> 2-C-methyl-D-erythritol 4-phosphate + NADP+  (cytoplasm)
   Genes: HMPREF0576_RS05040 or WP_004010962.1
   MetaNetX MNXR1818

3. 2-C-methyl-D-erythritol 4-phosphate cytidylyltransferase, EC 2.7.7.60
   2-C-methyl-D-erythritol 4-phosphate + CTP + H+ => 4-(cytidine 5-diphospho)-2-C-methyl-D-erythritol + Diphosphate  (cytoplasm)
   Genes: HMPREF0576_RS07260 or WP_004011320.1
   MetaNetX MNXR69431

4. 4-(cytidine 5-diphospho)-2-C-methyl-D-erythritol kinase, EC 2.7.1.148
   4-(cytidine 5-diphospho)-2-C-methyl-D-erythritol + ATP => 2-phospho-4-(cytidine 5-diphospho)-2-C-methyl-D-erythritol + ADP + H+  (cytoplasm)
   Genes: HMPREF0576_RS00060
   MetaNetX MNXR1102

5. 2-C-methyl-D-erythritol 2,4-cyclodiphosphate synthase, EC 4.6.1.12
   2-phospho-4-(cytidine 5-diphospho)-2-C-methyl-D-erythritol => 2-C-methyl-D-erythritol 2,4-cyclodiphosphate + CMP  (cytoplasm)
   Genes: WP_004007648.1 or HMPREF0576_RS07100
   MetaNetX MNXR3474

6. 2C-methyl-D-erythritol 2,4 cyclodiphosphate dehydratase, EC 1.17.7.1
   2-C-methyl-D-erythritol 2,4-cyclodiphosphate + NADH => 1-hydroxy-2-methyl-2-(E)-butenyl 4-diphosphate + H2O + NAD+  (cytoplasm)
   Genes: HMPREF0576_RS01470
   MetaNetX MNXR55700

7. 1-hydroxy-2-methyl-2-(E)-butenyl 4-diphosphate reductase (dmpp), EC 1.17.1.2
   1-hydroxy-2-methyl-2-(E)-butenyl 4-diphosphate + H+ + NADH => Dimethylallyl diphosphate + H2O + NAD+  (cytoplasm)
   Genes: WP_004011338.1 or HMPREF0576_RS07365
   MetaNetX MNXR68731

8. 4-hydroxy-3-methylbut-2-enyl diphosphate reductase (NADP), reversible, EC 1.17.1.2
   1-hydroxy-2-methyl-2-(E)-butenyl 4-diphosphate + H+ + NADPH <=> Dimethylallyl diphosphate + H2O + NADP+  (cytoplasm)
   Genes: HMPREF0576_RS07365 or WP_004011338.1
   MetaNetX MNXR71767

9. dimethylallyl-diphosphate:leachianone-G 2-dimethylallyltransferase
   Dimethylallyl diphosphate + Leachianone G <=> Diphosphate + Sophoraflavanone G  (cytoplasm)
   Genes: HMPREF0576_RS03860

10. dimethylallyl-diphosphate:naringenin 8-dimethylallyltransferase
   Dimethylallyl diphosphate + Naringenin <=> Flavaprenin + Diphosphate  (cytoplasm)
   Genes: WP_004008905.1 or HMPREF0576_RS06535

11. 1-hydroxy-2-methyl-2-(E)-butenyl 4-diphosphate reductase (ipdp), EC 1.17.1.2
   1-hydroxy-2-methyl-2-(E)-butenyl 4-diphosphate + H+ + NADH => H2O + Isopentenyl diphosphate + NAD+  (cytoplasm)
   Genes: WP_004011338.1 or HMPREF0576_RS07365
   MetaNetX MNXR55660

12. geranylgeranyltranstransferase, EC 2.5.1.81
   2-trans,6-trans,10-trans-geranylgeranyl diphosphate(3-) + Isopentenyl diphosphate => all-trans-Pentaprenyl diphosphate + Diphosphate  (cytoplasm)
   Genes: HMPREF0576_RS06320
   MetaNetX MNXR71442

13. trans-pentaprenyltranstransferase, EC 2.5.1.90
   Isopentenyl diphosphate + all-trans-Pentaprenyl diphosphate => all-trans-Hexaprenyl diphosphate + Diphosphate  (cytoplasm)
   Genes: HMPREF0576_RS06320
   MetaNetX MNXR74519

14. trans-hexaprenyltranstransferase, EC 2.5.1.30
   all-trans-Hexaprenyl diphosphate + Isopentenyl diphosphate => all-trans-Heptaprenyl diphosphate + Diphosphate  (cytoplasm)
   Genes: HMPREF0576_RS06320
   MetaNetX MNXR69238

15. all-trans-Heptaprenyltransferase, EC 2.5.1.90
   all-trans-Heptaprenyl diphosphate + Isopentenyl diphosphate => all-trans-Octaprenyl diphosphate + Diphosphate  (cytoplasm)
   Genes: HMPREF0576_RS06320
   MetaNetX MNXR74518

16. All-trans-Octaprenyltransferase
   Isopentenyl diphosphate + all-trans-Octaprenyl diphosphate => all-trans-Nonaprenyl diphosphate; solanesyl diphosphate + Diphosphate  (cytoplasm)
   Genes: HMPREF0576_RS06320
   MetaNetX MNXR75035

17. isopentenyl-diphosphateNAD(P)+ oxidoreductase, EC 1.17.1.2
   1-hydroxy-2-methyl-2-(E)-butenyl 4-diphosphate + H+ + NADPH => H2O + Isopentenyl diphosphate + NADP+  (cytoplasm)
   Genes: WP_004011338.1 or HMPREF0576_RS07365
   MetaNetX MNXR57060

18. S-prenyl-L-cysteine:oxygen oxidoreductase
   H2O + O2 + Prenyl-L-cysteine => L-cysteine + Hydrogen peroxide + Prenal  (cytoplasm)
   Genes: WP_004011417.1

Genes: HMPREF0576_RS00060, WP_004011338.1, HMPREF0576_RS07365, HMPREF0576_RS05040, WP_004010962.1, 887899.3.775.peg, HMPREF0576_RS06320, HMPREF0576_RS03860, HMPREF0576_RS01470, WP_004007648.1, HMPREF0576_RS07100, HMPREF0576_RS07260, WP_004011320.1, WP_004008905.1, HMPREF0576_RS06535, WP_004011417.1

Subsystem: Terpenoid backbone biosynthesis